Pathway: Flagellar assembly - Nocardia seriolae
KEGG pathway nsr02040
Organism: Nocardia seriolae (Prokaryotes > Bacteria > Actinomycetota > Nocardia)
Projected from a reference pathway through KEGG orthologs, so not all of it need apply to this organism.
Class: Cellular Processes > Cell motility

Genes:
NS506_03519: putative amino-acid-binding protein YxeM [K02424]
NS506_06922: RNA polymerase sigma factor SigA [K03086]
NS506_05877: Late histone H1 [K03086]
